Lipoic acid metabolism - Methylovirgula sp. HY1
KEGG pathway mehy00785
Organism: Methylovirgula sp. HY1 (Prokaryotes > Bacteria > Alphaproteobacteria > Methylovirgula)
The steps and any description are KEGG's general ones. This genome's genes are matched to them by orthology.
Only part of this genome's gene assignments is listed here.
Class: Metabolism > Metabolism of cofactors and vitamins

## Pyruvate oxidation, pyruvate => acetyl-CoA (module M00307, complete in this genome)
(1) Pyruvate + Thiamin diphosphate => 2-(alpha-Hydroxyethyl)thiamine diphosphate. Pyruvate + Thiamin diphosphate <=> 2-(alpha-Hydroxyethyl)thiamine diphosphate + CO2 (R00014, EC 1.2.4.1). Catalysed by pyruvate dehydrogenase E1 component subunit alpha: acoA (MHY1_00658), acoA (MHY1_p00162); pyruvate dehydrogenase E1 component subunit beta: bfmBAB (MHY1_00659), pdhB (MHY1_p00161).
(2) 2-(alpha-Hydroxyethyl)thiamine diphosphate + Enzyme N6-(lipoyl)lysine <=> [Dihydrolipoyllysine-residue acetyltransferase] S-acetyldihydrolipoyllysine + Thiamin diphosphate (R03270, EC 1.2.4.1). Catalysed by pyruvate dehydrogenase E1 component subunit alpha: acoA; pyruvate dehydrogenase E1 component subunit beta: bfmBAB, pdhB.
(3) [Dihydrolipoyllysine-residue acetyltransferase] S-acetyldihydrolipoyllysine => Acetyl-CoA + Enzyme N6-(dihydrolipoyl)lysine. Acetyl-CoA + Enzyme N6-(dihydrolipoyl)lysine <=> CoA + [Dihydrolipoyllysine-residue acetyltransferase] S-acetyldihydrolipoyllysine (R02569, EC 2.3.1.12). Catalysed by pyruvate dehydrogenase E2 component (dihydrolipoyllysine-residue acetyltransferase): pdhC (MHY1_00660), odhB (MHY1_p00160).
* Alternative to steps 1-3: Pyruvate => Acetyl-CoA. Pyruvate + CoA + NAD+ <=> Acetyl-CoA + CO2 + NADH + H+ (R00209, EC 1.2.1.104). Catalysed by pyruvate dehydrogenase E1 component subunit alpha: acoA; pyruvate dehydrogenase E1 component subunit beta: bfmBAB, pdhB; dihydrolipoyl dehydrogenase: lpd_1 (MHY1_00662), lpd3 (MHY1_02738); pyruvate dehydrogenase E2 component (dihydrolipoyllysine-residue acetyltransferase): pdhC, odhB. Alternatively: 2 Reduced ferredoxin + Acetyl-CoA + CO2 + 2 H+ <=> 2 Oxidized ferredoxin + Pyruvate + CoA (R01196, EC 1.2.7.1). Catalysed by pyruvate-ferredoxin/flavodoxin oxidoreductase: nifJ (MHY1_p00022). Alternatively: Pyruvate + CoA + Oxidized flavodoxin <=> Acetyl-CoA + CO2 + Reduced flavodoxin (R10866, EC 1.2.8.1). Catalysed by pyruvate-ferredoxin/flavodoxin oxidoreductase: nifJ.
(4) Enzyme N6-(dihydrolipoyl)lysine <=> Enzyme N6-(lipoyl)lysine. Enzyme N6-(dihydrolipoyl)lysine + NAD+ <=> Enzyme N6-(lipoyl)lysine + NADH + H+ (R07618, EC 1.8.1.4). Catalysed by dihydrolipoyl dehydrogenase: lpd_1, lpd3.

## Lipoic acid biosynthesis, plants and bacteria, octanoyl-ACP => dihydrolipoyl-E2/H (module M00881, complete in this genome)
(1) Octanoyl-[acp] => [Lipoyl-carrier protein E2]-N6-octanoyl-L-lysine. Octanoyl-[acp] + Lipoyl-carrier protein E2 <=> [Lipoyl-carrier protein E2]-N6-octanoyl-L-lysine + Acyl-carrier protein (R12427, EC 2.3.1.181). Catalysed by lipoyl(octanoyl) transferase: lipB (MHY1_00616).
(2) [Lipoyl-carrier protein E2]-N6-octanoyl-L-lysine => Enzyme N6-(dihydrolipoyl)lysine. [Lipoyl-carrier protein E2]-N6-octanoyl-L-lysine + [Fe-S] cluster scaffold protein carrying a [4Fe-4S]2+ cluster + 2 S-Adenosyl-L-methionine + 2 Reduced [2Fe-2S] ferredoxin + 8 H+ <=> Enzyme N6-(dihydrolipoyl)lysine + [Fe-S] cluster scaffold protein + 2 Hydrogen sulfide + 4 Fe2+ + 2 L-Methionine + 2 5'-Deoxyadenosine + 2 Oxidized [2Fe-2S] ferredoxin (R12423, EC 2.8.1.8). Catalysed by lipoyl synthase: lipA (MHY1_00664).
(3) From the substrate of step 1: Octanoyl-[acp] => [Glycine cleavage system H]-N6-octanoyl-L-lysine. Octanoyl-[acp] + Glycine cleavage system H <=> [Glycine cleavage system H]-N6-octanoyl-L-lysine + Acyl-carrier protein (R12428, EC 2.3.1.181). Catalysed by lipoyl(octanoyl) transferase: lipB.
(4) [Glycine cleavage system H]-N6-octanoyl-L-lysine => Dihydrolipoylprotein. [Glycine cleavage system H]-N6-octanoyl-L-lysine + [Fe-S] cluster scaffold protein carrying a [4Fe-4S]2+ cluster + 2 S-Adenosyl-L-methionine + 2 Reduced [2Fe-2S] ferredoxin + 8 H+ <=> Dihydrolipoylprotein + [Fe-S] cluster scaffold protein + 2 Hydrogen sulfide + 4 Fe2+ + 2 L-Methionine + 2 5'-Deoxyadenosine + 2 Oxidized [2Fe-2S] ferredoxin (R12424, EC 2.8.1.8). Catalysed by lipoyl synthase: lipA.

## Glycine cleavage system (module M00621, partly present)
(1) Glycine + Lipoylprotein => [Protein]-S8-aminomethyldihydrolipoyllysine + CO2. Reaction R03425.
(2) [Protein]-S8-aminomethyldihydrolipoyllysine + Tetrahydrofolate <=> Dihydrolipoylprotein + 5,10-Methylenetetrahydrofolate + Ammonia (R04125, EC 2.1.2.10). Catalysed by glycine cleavage system T protein (aminomethyltransferase): gcvT (MHY1_01350).
(3) Dihydrolipoylprotein <=> Lipoylprotein. Dihydrolipoylprotein + NAD+ <=> Lipoylprotein + NADH + H+ (R03815, EC 1.8.1.4). Catalysed by dihydrolipoyl dehydrogenase: lpd_1, lpd3.
(4) From the substrate of step 2: Glycine + Tetrahydrofolate => Ammonia + 5,10-Methylenetetrahydrofolate. Glycine + Tetrahydrofolate + NAD+ <=> 5,10-Methylenetetrahydrofolate + Ammonia + CO2 + NADH + H+ (R01221, EC 1.4.1.27). Catalysed by dihydrolipoyl dehydrogenase: lpd_1, lpd3; glycine cleavage system T protein (aminomethyltransferase): gcvT; glycine cleavage system H protein: gcvH (MHY1_01351).

## Further reactions
* 2-Oxoglutarate + Thiamin diphosphate => 3-Carboxy-1-hydroxypropyl-ThPP. 2-Oxoglutarate + Thiamin diphosphate <=> 3-Carboxy-1-hydroxypropyl-ThPP + CO2 (R00621, EC 1.2.4.2). Catalysed by 2-oxoglutarate dehydrogenase E1 component: sucA (MHY1_02735).
* 3-Carboxy-1-hydroxypropyl-ThPP + Enzyme N6-(lipoyl)lysine <=> [Dihydrolipoyllysine-residue succinyltransferase] S-succinyldihydrolipoyllysine + Thiamin diphosphate (R03316, EC 1.2.4.2). Catalysed by 2-oxoglutarate dehydrogenase E1 component: sucA.
* [Dihydrolipoyllysine-residue succinyltransferase] S-glutaryldihydrolipoyllysine => Enzyme N6-(dihydrolipoyl)lysine + Glutaryl-CoA. Glutaryl-CoA + Enzyme N6-(dihydrolipoyl)lysine <=> CoA + [Dihydrolipoyllysine-residue succinyltransferase] S-glutaryldihydrolipoyllysine (R02571, EC 2.3.1.61). Catalysed by 2-oxoglutarate dehydrogenase E2 component (dihydrolipoamide succinyltransferase): sucB (MHY1_02736).
* [Dihydrolipoyllysine-residue succinyltransferase] S-succinyldihydrolipoyllysine => Succinyl-CoA + Enzyme N6-(dihydrolipoyl)lysine. Succinyl-CoA + Enzyme N6-(dihydrolipoyl)lysine <=> CoA + [Dihydrolipoyllysine-residue succinyltransferase] S-succinyldihydrolipoyllysine (R02570, EC 2.3.1.61). Catalysed by 2-oxoglutarate dehydrogenase E2 component (dihydrolipoamide succinyltransferase): sucB.

## Modules complete in this genome
* Pyruvate oxidation, pyruvate => acetyl-CoA (M00307)
* Lipoic acid biosynthesis, plants and bacteria, octanoyl-ACP => dihydrolipoyl-E2/H (M00881)
